MapMan bin: Multi-process regulation > Programmed Cell Death (PCD) system > vacuole-mediated cell death > metacaspase-like regulator (MCP1)
Species: Populus trichocarpa
Database: MapMan bin assignment (PLAZA 5.0)
Identifier: 27.2.4.2
Parent bin: Multi-process regulation > Programmed Cell Death (PCD) system > vacuole-mediated cell death

Genes assigned to this bin (7):
- LOC112323560 (metacaspase-1-like)
- LOC112323612 (metacaspase-1)
- LOC18105105 (metacaspase-1)
- LOC18107066 (metacaspase-1)
- LOC7461273 (metacaspase-1)
- LOC7461275 (metacaspase-1)
- LOC7461277 (metacaspase-1)
